L-histidine degradation into L-glutamate in Aminipila luticellarii

Class: Amino-acid degradation. Proteins placed by automatic annotation (unreviewed entries).

Sub-pathway: N-formimidoyl-L-glutamate from L-histidine
Step 1 of 3: histidine ammonia-lyase (EC 4.3.1.3). Genes: hutH (EQM06_00440, A0A410PYS8)
  L-histidine = trans-urocanate + NH4(+) [RHEA:21232]
Step 2 of 3: urocanate hydratase (EC 4.2.1.49). Genes: EQM06_00445 (A0A410PSB7)
  4-imidazolone-5-propanoate = trans-urocanate + H2O [RHEA:13101]
Step 3 of 3: imidazolonepropionase (EC 3.5.2.7). Genes: hutI (EQM06_00450, A0A410PSE6)
  4-imidazolone-5-propanoate + H2O = N-formimidoyl-L-glutamate [RHEA:23660]

Not placed at a step:
Other members. Genes: ftcD (EQM06_00460, A0A410PS47)
